Organism: Eucalyptus grandis
Source: MapMan bin assignment (PLAZA 5.0)

Genes assigned to this bin (1):
- LOC104418032 (anthranilate phosphoribosyltransferase, chloroplastic)

MapMan bin: Amino acid metabolism > biosynthesis > shikimate family > tryptophan > anthranilate phosphoribosyltransferase
Identifier: 4.1.5.3.2
Parent bin: Amino acid metabolism > biosynthesis > shikimate family > tryptophan
